A KEGG organism pathway
Organism: Bacillus mojavensis (Prokaryotes > Bacteria > Bacilli > Bacillus)
Projected from a reference pathway through KEGG orthologs, so not all of it need apply to this organism.

Reactions
* UDP-N-acetyl-alpha-D-glucosamine => UDP-N-acetyl-3-(1-carboxyvinyl)-D-glucosamine. Phosphoenolpyruvate + UDP-N-acetyl-alpha-D-glucosamine <=> UDP-N-acetyl-3-(1-carboxyvinyl)-D-glucosamine + Orthophosphate (R00660, EC 2.5.1.7). Catalysed by UDP-N-acetylglucosamine 1-carboxyvinyltransferase: murAA (HC660_35830), murAB (HC660_36180).
* UDP-N-acetyl-3-(1-carboxyvinyl)-D-glucosamine => UDP-N-acetylmuramate. UDP-N-acetylmuramate + NAD+ <=> UDP-N-acetyl-3-(1-carboxyvinyl)-D-glucosamine + NADH + H+ (R03191, EC 1.3.1.98). Catalysed by UDP-N-acetylmuramate dehydrogenase: murB (HC660_15880).
* UDP-N-acetylmuramate => UDP-N-acetylmuramoyl-L-alanine. ATP + UDP-N-acetylmuramate + L-Alanine <=> ADP + Orthophosphate + UDP-N-acetylmuramoyl-L-alanine (R03193, EC 6.3.2.8). Catalysed by UDP-N-acetylmuramate--alanine ligase: murC (HC660_28460).
* UDP-N-acetylmuramoyl-L-alanine => UDP-N-acetylmuramoyl-L-alanyl-D-glutamate. ATP + UDP-N-acetylmuramoyl-L-alanine + D-Glutamate <=> ADP + Orthophosphate + UDP-N-acetylmuramoyl-L-alanyl-D-glutamate (R02783, EC 6.3.2.9). Catalysed by UDP-N-acetylmuramoylalanine--D-glutamate ligase: murD (HC660_15850).
* UDP-N-acetylmuramoyl-L-alanyl-gamma-D-glutamyl-L-lysine + D-Alanyl-D-alanine => UDPMurNAc(oyl-L-Ala-D-gamma-Glu-L-Lys-D-Ala-D-Ala). ATP + UDP-N-acetylmuramoyl-L-alanyl-gamma-D-glutamyl-L-lysine + D-Alanyl-D-alanine <=> ADP + Orthophosphate + UDPMurNAc(oyl-L-Ala-D-gamma-Glu-L-Lys-D-Ala-D-Ala) (R04573, EC 6.3.2.10). Catalysed by UDP-N-acetylmuramoyl-tripeptide--D-alanyl-D-alanine ligase: murF (HC660_05040).
* UDPMurNAc(oyl-L-Ala-D-gamma-Glu-L-Lys-D-Ala-D-Ala) + di-trans,poly-cis-Undecaprenyl phosphate => MurAc(oyl-L-Ala-D-gamma-Glu-L-Lys-D-Ala-D-Ala)-diphospho-undecaprenol. UDPMurNAc(oyl-L-Ala-D-gamma-Glu-L-Lys-D-Ala-D-Ala) + di-trans,poly-cis-Undecaprenyl phosphate <=> UMP + MurAc(oyl-L-Ala-D-gamma-Glu-L-Lys-D-Ala-D-Ala)-diphospho-undecaprenol (R05629, EC 2.7.8.13). Catalysed by phospho-N-acetylmuramoyl-pentapeptide-transferase: mraY (HC660_15840).
* MurAc(oyl-L-Ala-D-gamma-Glu-L-Lys-D-Ala-D-Ala)-diphospho-undecaprenol => Undecaprenyl-diphospho-N-acetylmuramoyl-(N-acetylglucosamine)-L-alanyl-gamma-D-glutamyl-L-lysyl-D-alanyl-D-alanine. MurAc(oyl-L-Ala-D-gamma-Glu-L-Lys-D-Ala-D-Ala)-diphospho-undecaprenol + UDP-N-acetyl-alpha-D-glucosamine <=> Undecaprenyl-diphospho-N-acetylmuramoyl-(N-acetylglucosamine)-L-alanyl-gamma-D-glutamyl-L-lysyl-D-alanyl-D-alanine + UDP (R05662, EC 2.4.1.227). Catalysed by UDP-N-acetylglucosamine--N-acetylmuramyl-(pentapeptide) pyrophosphoryl-undecaprenol N-acetylglucosamine transferase: murG (HC660_15870).
* UDP-N-acetylmuramoyl-L-alanyl-D-glutamate => UDP-N-acetylmuramoyl-L-alanyl-gamma-D-glutamyl-meso-2,6-diaminopimelate. ATP + UDP-N-acetylmuramoyl-L-alanyl-D-glutamate + meso-2,6-Diaminoheptanedioate <=> ADP + Orthophosphate + UDP-N-acetylmuramoyl-L-alanyl-gamma-D-glutamyl-meso-2,6-diaminopimelate (R02788, EC 6.3.2.13). Catalysed by UDP-N-acetylmuramoyl-L-alanyl-D-glutamate--2,6-diaminopimelate ligase: murE (HC660_15830).
* UDP-N-acetylmuramoyl-L-alanyl-gamma-D-glutamyl-meso-2,6-diaminopimelate + D-Alanyl-D-alanine => UDP-N-acetylmuramoyl-L-alanyl-D-glutamyl-6-carboxy-L-lysyl-D-alanyl-D-alanine. ATP + UDP-N-acetylmuramoyl-L-alanyl-gamma-D-glutamyl-meso-2,6-diaminopimelate + D-Alanyl-D-alanine <=> ADP + Orthophosphate + UDP-N-acetylmuramoyl-L-alanyl-D-glutamyl-6-carboxy-L-lysyl-D-alanyl-D-alanine (R04617, EC 6.3.2.10). Catalysed by UDP-N-acetylmuramoyl-tripeptide--D-alanyl-D-alanine ligase: murF.
* UDP-N-acetylmuramoyl-L-alanyl-D-glutamyl-6-carboxy-L-lysyl-D-alanyl-D-alanine + di-trans,poly-cis-Undecaprenyl phosphate => Undecaprenyl-diphospho-N-acetylmuramoyl-L-alanyl-D-glutamyl-meso-2,6-diaminopimeloyl-D-alanyl-D-alanine. UDP-N-acetylmuramoyl-L-alanyl-D-glutamyl-6-carboxy-L-lysyl-D-alanyl-D-alanine + di-trans,poly-cis-Undecaprenyl phosphate <=> UMP + Undecaprenyl-diphospho-N-acetylmuramoyl-L-alanyl-D-glutamyl-meso-2,6-diaminopimeloyl-D-alanyl-D-alanine (R05630, EC 2.7.8.13). Catalysed by phospho-N-acetylmuramoyl-pentapeptide-transferase: mraY.
* Undecaprenyl-diphospho-N-acetylmuramoyl-L-alanyl-D-glutamyl-meso-2,6-diaminopimeloyl-D-alanyl-D-alanine => Undecaprenyl-diphospho-N-acetylmuramoyl-(N-acetylglucosamine)-L-alanyl-D-glutamyl-meso-2,6-diaminopimeloyl-D-alanyl-D-alanine. Undecaprenyl-diphospho-N-acetylmuramoyl-L-alanyl-D-glutamyl-meso-2,6-diaminopimeloyl-D-alanyl-D-alanine + UDP-N-acetyl-alpha-D-glucosamine <=> Undecaprenyl-diphospho-N-acetylmuramoyl-(N-acetylglucosamine)-L-alanyl-D-glutamyl-meso-2,6-diaminopimeloyl-D-alanyl-D-alanine + UDP (R05032, EC 2.4.1.227). Catalysed by UDP-N-acetylglucosamine--N-acetylmuramyl-(pentapeptide) pyrophosphoryl-undecaprenol N-acetylglucosamine transferase: murG.
* UDP-N-acetyl-3-(1-carboxyvinyl)-D-glucosamine => UDP-N-acetylmuramate. UDP-N-acetylmuramate + NADP+ <=> UDP-N-acetyl-3-(1-carboxyvinyl)-D-glucosamine + NADPH + H+ (R03192, EC 1.3.1.98). Catalysed by UDP-N-acetylmuramate dehydrogenase: murB.
* D-Alanine <=> D-Alanyl-D-alanine. ATP + 2 D-Alanine <=> ADP + Orthophosphate + D-Alanyl-D-alanine (R01150, EC 6.3.2.4). Catalysed by D-alanine-D-alanine ligase: ddlA (HC660_05030).
* di-trans,poly-cis-Undecaprenol => di-trans,poly-cis-Undecaprenyl phosphate. ATP + di-trans,poly-cis-Undecaprenol <=> ADP + di-trans,poly-cis-Undecaprenyl phosphate (R05626, EC 2.7.1.66). Catalysed by undecaprenol kinase: unpK (HC660_24120).
* trans,trans-Farnesyl diphosphate => di-trans,poly-cis-Undecaprenyl diphosphate. trans,trans-Farnesyl diphosphate + 8 Isopentenyl diphosphate <=> di-trans,poly-cis-Undecaprenyl diphosphate + 8 Diphosphate (R06447, EC 2.5.1.31). Catalysed by undecaprenyl diphosphate synthase: uppS (HC660_17180).
* di-trans,poly-cis-Undecaprenyl diphosphate => di-trans,poly-cis-Undecaprenyl phosphate. di-trans,poly-cis-Undecaprenyl diphosphate + H2O <=> di-trans,poly-cis-Undecaprenyl phosphate + Orthophosphate (R05627, EC 3.6.1.27). Catalysed by undecaprenyl-diphosphatase: uppP (HC660_29960); undecaprenyl-diphosphatase: bcrC (HC660_35490).

Other genes on the map
* ponA (HC660_21120): Multimodular transpeptidase-transglycosylase penicillin-binding protein 1A/1B [K05366; EC 2.4.99.28, 3.4.16.4]
* pbpF (HC660_10680): Penicillin-binding protein 2C (1F class) required for spore germination [K12555; EC 2.4.99.28, 3.4.16.4]
* pbpD (HC660_30360): Penicillin-binding protein 4 [K18770; EC 2.4.99.28, 3.4.16.4]
* pbpG (HC660_36570): Sporulation specific penicillin-binding protein 2D [K21464; EC 2.4.99.28, 3.4.16.4]
* pbpB (HC660_15810): Penicillin-binding protein 2B [K08724]
* spoVD (HC660_15820): Stage V sporulation protein D, sporulation-specific penicillin-binding protein [K08384]
* pbpA (HC660_23820): Penicillin-binding protein 2A [K21465]
* pbpH (HC660_14640): Penicillin-binding enzyme for formation of rod-shaped peptidoglycan cell wall [K21466]
* dacA (HC660_00150): D-alanyl-D-alanine carboxypeptidase DacA [K07258; EC 3.4.16.4]
* dacB (HC660_21990): Spore cortex D-alanyl-D-alanine carboxypeptidase DacB [K07258; EC 3.4.16.4]
* dacF (HC660_22250): D-alanyl-D-alanine carboxypeptidase DacF [K07258; EC 3.4.16.4]
* dacC (HC660_18920): D-alanyl-D-alanine carboxypeptidase DacC [K07259; EC 3.4.16.4, 3.4.21.-]
* amiE (HC660_02080): Beta-lactamase class C, amidase hydrolyzing N-acetylmuramyl-L-Ala bond of MurNAc [K21469; EC 3.4.16.4]
* ldcB (HC660_20270): D-alanyl-D-alanine carboxypeptidase lipoprotein (D-ala releasing from tetrapeptide hydrolysis) [K07260; EC 3.4.17.14]

This pathway is Peptidoglycan biosynthesis - Bacillus mojavensis.
KEGG pathway bmoj00550
Class: Metabolism > Glycan biosynthesis and metabolism

Peptidoglycan is a macromolecule made of long aminosugar strands cross-linked by short peptides. It forms the cell wall in bacteria surrounding the cytoplasmic membrane. The glycan strands are typically comprised of repeating N-acetylglucosamine (GlcNAc) and N-acetylmuramic acid (MurNAc) disaccharides. Each MurNAc is linked to a peptide of three to five amino acid residues. Disaccharide subunits are first assembled on the cytoplasmic side of the bacterial membrane on a polyisoprenoid anchor (lipid I and II). Polymerization of disaccharide subunits by transglycosylases and cross-linking of glycan strands by transpeptidases occur on the other side of the membrane. Bacterial cell wall biosynthesis inhibitors form a major class of antibiotics.
